Organism: Oryza sativa Kitaake
Source: MapMan bin assignment (PLAZA 5.0)

Electron donor complex (3):
OsKitaake04g306600, OsKitaake01g314900, OsKitaake04g313100

Scaffold protein (2):
OsKitaake02g235500, OsKitaake04g175700

MapMan bin: Coenzyme metabolism > iron-sulfur cluster assembly machinery > cytosolic CIA system > assembly phase
Identifier: 7.11.3.1
Parent bin: Coenzyme metabolism > iron-sulfur cluster assembly machinery > cytosolic CIA system
Child terms with annotated genes: Coenzyme metabolism > iron-sulfur cluster assembly machinery > cytosolic CIA system > assembly phase > electron donor complex (3); Coenzyme metabolism > iron-sulfur cluster assembly machinery > cytosolic CIA system > assembly phase > scaffold protein (NBP35) (2)
